Organism: Caenimonas koreensis DSM 17982. Proteins placed by automatic annotation (unreviewed entries).

Sub-pathway: (S)-dihydroorotate from bicarbonate
Step 1 of 3: carbamoyl-phosphate synthase (glutamine-hydrolyzing) (EC 6.3.5.5); glutaminase (EC 3.5.1.2). Genes: carA (GHT07_12750, A0A844B4K9)
  hydrogencarbonate + L-glutamine + 2 ATP + H2O = carbamoyl phosphate + L-glutamate + 2 ADP + phosphate + 2 H(+) [RHEA:18633]
  L-glutamine + H2O = L-glutamate + NH4(+) [RHEA:15889]
Step 1 of 3: carbamoyl-phosphate synthase (glutamine-hydrolyzing) (EC 6.3.5.5); carbamoyl-phosphate synthase (ammonia) (EC 6.3.4.16). Genes: carB (GHT07_12740, A0A844AUH0)
  hydrogencarbonate + L-glutamine + 2 ATP + H2O = carbamoyl phosphate + L-glutamate + 2 ADP + phosphate + 2 H(+) [RHEA:18633]
  hydrogencarbonate + NH4(+) + 2 ATP = carbamoyl phosphate + 2 ADP + phosphate + 2 H(+) [RHEA:18029]
Step 2 of 3: aspartate carbamoyltransferase (EC 2.1.3.2). Genes: pyrB (GHT07_13690, A0A844BA38)
  carbamoyl phosphate + L-aspartate = N-carbamoyl-L-aspartate + phosphate + H(+) [RHEA:20013]
Step 3 of 3: dihydroorotase (EC 3.5.2.3). Genes: pyrC (GHT07_09765, A0A844ATX7)
  (S)-dihydroorotate + H2O = N-carbamoyl-L-aspartate + H(+) [RHEA:24296]

Sub-pathway: orotate from (S)-dihydroorotate (quinone route)
Step 1 of 1: dihydroorotate dehydrogenase (quinone) (EC 1.3.5.2). Genes: pyrD (GHT07_00875, A0A844AP79)
  (S)-dihydroorotate + a quinone = orotate + a quinol [RHEA:30187]

Sub-pathway: UMP from orotate
Step 1 of 2: orotate phosphoribosyltransferase (EC 2.4.2.10). Genes: pyrE (GHT07_17510, A0A844BCA3)
  orotidine 5'-phosphate + diphosphate = orotate + 5-phospho-alpha-D-ribose 1-diphosphate [RHEA:10380]
Step 2 of 2: orotidine-5'-phosphate decarboxylase (EC 4.1.1.23). Genes: pyrF (GHT07_05465, A0A844B0R2)
  orotidine 5'-phosphate + H(+) = UMP + CO2 [RHEA:11596]

Pathway: UMP biosynthesis via de novo pathway (pyrimidine metabolism) in Caenimonas koreensis DSM 17982.
